Pathway: Drug metabolism - other enzymes - Anas acuta (northern pintail)
KEGG pathway aacu00983
Organism: Anas acuta (northern pintail) (Eukaryotes > Animals > Birds > Anseriformes)
The steps and any description are KEGG's general ones. This genome's genes are matched to them by orthology.
Only part of this genome's gene assignments is listed here.
Class: Metabolism > Xenobiotics biodegradation and metabolism

Reactions:
Capecitabine (JAN/USP/INN) => 5'-Deoxy-5-fluorocytidine. Capecitabine + H2O <=> 5'-Deoxy-5-fluorocytidine + 1-Pentanol + CO2 (R08220, EC 3.1.1.1). Catalysed by carboxylesterase 1: 137861706.
5'-Deoxy-5-fluorocytidine => Doxifluridine (JP19/INN). 5'-Deoxy-5-fluorocytidine + H2O <=> 5'-Deoxy-5-fluorouridine + Ammonia (R08221, EC 3.5.4.5). Catalysed by cytidine deaminase: CDA (137843453).
Doxifluridine (JP19/INN) => Fluorouracil (JP19/USP/INN). 5'-Deoxy-5-fluorouridine + Orthophosphate <=> 5-FU + 5-Deoxyribose-1-phosphate (R08222, EC 2.4.2.4). Catalysed by thymidine phosphorylase: TYMP (137850001).
Fluorouracil (JP19/USP/INN) => 5,6-Dihydro-5-fluorouracil. 5-FU + NADPH + H+ <=> 5,6-Dihydro-5-fluorouracil + NADP+ (R08226, EC 1.3.1.2). Catalysed by dihydropyrimidine dehydrogenase (NADP+): DPYD (137860172).
alpha-Fluoro-beta-ureidopropionic acid => alpha-Fluoro-beta-alanine. alpha-Fluoro-beta-ureidopropionic acid + H2O <=> alpha-Fluoro-beta-alanine + CO2 + Ammonia (R08228, EC 3.5.1.6). Catalysed by beta-ureidopropionase: UPB1 (137865832).
Fluorouracil (JP19/USP/INN) <=> 5-Fluorouridine. 5-FU + alpha-D-Ribose 1-phosphate <=> 5-Fluorouridine + Orthophosphate (R08229, EC 2.4.2.3). Catalysed by uridine phosphorylase: UPP1 (137850741), UPP2 (137858735).
5-Fluorouridine => 5-Fluorouridine monophosphate. 5-Fluorouridine + ATP <=> 5-Fluorouridine monophosphate + ADP (R08232, EC 2.7.1.48). Catalysed by uridine kinase: UCK1 (137842540), 137855057, UCK2 (137860375), UCKL1 (137865690).
5-Fluorouridine monophosphate => 5-Fluorouridine diphosphate. ATP + 5-Fluorouridine monophosphate <=> ADP + 5-Fluorouridine diphosphate (R11891, EC 2.7.4.14). Catalysed by UMP-CMP kinase: CMPK1 (137860175).
5-Fluorouridine diphosphate => 5-Fluorodeoxyuridine diphosphate. 5-Fluorodeoxyuridine diphosphate + Thioredoxin disulfide + H2O <=> 5-Fluorouridine diphosphate + Thioredoxin (R11893, EC 1.17.4.1). Catalysed by ribonucleoside-diphosphate reductase subunit M1: RRM1 (137853819); ribonucleoside-diphosphate reductase subunit M2: RRM2B (137851363), RRM2 (137854746).
5-Fluorodeoxyuridine triphosphate => 5-Fluorodeoxyuridine monophosphate. 5-Fluorodeoxyuridine triphosphate + H2O <=> 5-Fluorodeoxyuridine monophosphate + Diphosphate (R11896, EC 3.6.1.23). Catalysed by dUTP diphosphatase: DUT (137863109).
5-Fluorodeoxyuridine monophosphate => 5-Fluorodeoxyuridine diphosphate. ATP + 5-Fluorodeoxyuridine monophosphate <=> ADP + 5-Fluorodeoxyuridine diphosphate (R11892, EC 2.7.4.14). Catalysed by UMP-CMP kinase: CMPK1.
Fluorouracil (JP19/USP/INN) <=> Floxuridine (USP/INN). 5-FU + 2-Deoxy-D-ribose 1-phosphate <=> 5-Fluorodeoxyuridine + Orthophosphate (R08230, EC 2.4.2.4). Catalysed by thymidine phosphorylase: TYMP.
Floxuridine (USP/INN) => 5-Fluorodeoxyuridine monophosphate. 5-Fluorodeoxyuridine + ATP <=> 5-Fluorodeoxyuridine monophosphate + ADP (R08233, EC 2.7.1.21). Catalysed by thymidine kinase: TK1 (137841892), TK2 (137862067).
Fluorouracil (JP19/USP/INN) => 5-Fluorouridine monophosphate. 5-FU + 5-Phospho-alpha-D-ribose 1-diphosphate <=> 5-Fluorouridine monophosphate + Diphosphate (R08231, EC 2.4.2.10). Catalysed by uridine monophosphate synthetase: UMPS (137858992).
Mercaptopurine (INN) => 6-Thiourate. 6-Mercaptopurine + 2 H2O + 2 Oxygen <=> 6-Thiourate + 2 Hydrogen peroxide (R08235, EC 1.17.3.2). Catalysed by xanthine dehydrogenase/oxidase: XDH (137853496).
Mercaptopurine (INN) => 6-Methylmercaptopurine. 6-Mercaptopurine + S-Adenosyl-L-methionine <=> 6-Methylmercaptopurine + S-Adenosyl-L-homocysteine (R08236, EC 2.1.1.67). Catalysed by thiopurine S-methyltransferase: TPMT (137852723).
6-Methylmercaptopurine => 6-Methylthiopurine 5'-monophosphate ribonucleotide. 6-Methylmercaptopurine + 5-Phospho-alpha-D-ribose 1-diphosphate <=> 6-Methylthiopurine 5'-monophosphate ribonucleotide + Diphosphate (R08238, EC 2.4.2.8). Catalysed by hypoxanthine phosphoribosyltransferase: 137861895, HPRT1 (137863804).
Mercaptopurine (INN) => 6-Thioinosine-5'-monophosphate. 6-Mercaptopurine + 5-Phospho-alpha-D-ribose 1-diphosphate <=> 6-Thioinosine-5'-monophosphate + Diphosphate (R08237, EC 2.4.2.8). Catalysed by hypoxanthine phosphoribosyltransferase: 137861895, HPRT1.
6-Thioinosine-5'-monophosphate => 6-Methylthiopurine 5'-monophosphate ribonucleotide. 6-Thioinosine-5'-monophosphate + S-Adenosyl-L-methionine <=> 6-Methylthiopurine 5'-monophosphate ribonucleotide + S-Adenosyl-L-homocysteine (R08239, EC 2.1.1.67). Catalysed by thiopurine S-methyltransferase: TPMT.
6-Thioxanthine 5'-monophosphate => 6-Thioguanosine monophosphate. 6-Thioxanthine 5'-monophosphate + ATP + L-Glutamine + H2O <=> 6-Thioguanosine monophosphate + AMP + Diphosphate + L-Glutamate (R08244, EC 6.3.5.2). Catalysed by GMP synthase (glutamine-hydrolysing): GMPS (137860888).
6-Thioguanosine monophosphate => 6-Methylthioguanosine monophosphate. 6-Thioguanosine monophosphate + S-Adenosyl-L-methionine <=> 6-Methylthioguanosine monophosphate + S-Adenosyl-L-homocysteine (R08246, EC 2.1.1.67). Catalysed by thiopurine S-methyltransferase: TPMT.
6-Mercaptopurine ribonucleoside triphosphate => 6-Thioinosine-5'-monophosphate. 6-Mercaptopurine ribonucleoside triphosphate + H2O <=> 6-Thioinosine-5'-monophosphate + Diphosphate (R08243, EC 3.6.1.66). Catalysed by XTP/dITP diphosphohydrolase: ITPA (137860456).
Tioguanine (INN) => 6-Thioguanosine monophosphate. Thioguanine + 5-Phospho-alpha-D-ribose 1-diphosphate <=> 6-Thioguanosine monophosphate + Diphosphate (R08245, EC 2.4.2.8). Catalysed by hypoxanthine phosphoribosyltransferase: 137861895, HPRT1.
N-Acetylisoniazid => Isonicotinic acid + Acetylhydrazine. N-Acetylisoniazid + H2O <=> Acetylhydrazine + Isonicotinic acid (R08249, EC 3.1.1.1). Catalysed by carboxylesterase 1: 137861706.
Isoniazid (JP19/USP/INN) => Hydrazine + Isonicotinic acid. Isoniazid + H2O <=> Isonicotinic acid + Hydrazine (R08251, EC 3.1.1.1). Catalysed by carboxylesterase 1: 137861706.
Irinotecan (INN) => SN-38. Irinotecan + H2O <=> SN-38 + 1,4'-Bipiperidine-1'-carboxylic acid (R08255, EC 3.1.1.1). Catalysed by carboxylesterase 1: 137861706.
SN38 glucuronide => SN-38. SN38 glucuronide + H2O <=> SN-38 + D-Glucuronate (R08260, EC 3.2.1.31). Catalysed by beta-glucuronidase: GUSB (137842081).
NPC => SN-38. NPC + H2O <=> SN-38 + 4-Amino-1-piperidinecarboxylic acid (R08258, EC 3.1.1.1). Catalysed by carboxylesterase 1: 137861706.
